Organism: Arabidopsis thaliana
Source: MapMan bin assignment (Mercator4 X4, Ensembl Plants 39)

Genes assigned to this bin (2):
- AT5G52270 (SNARE-like superfamily protein)
- SEC22 (Synaptobrevin family protein)

MapMan bin: Vesicle trafficking > SNARE target membrane recognition and fusion complexes > R-type SNARE longin components > SEC22-type protein
Identifier: 22.8.5.3
Parent bin: Vesicle trafficking > SNARE target membrane recognition and fusion complexes > R-type SNARE longin components
